Transport in Leptospira broomii serovar Hurstbridge str 5399
Subsystem of EMBL GEMs Leptospira broomii serovar Hurstbridge str 5399, a genome-scale metabolic model of Leptospira broomii serovar Hurstbridge str 5399. It holds 55 reactions and 34 genes.
The model file names no subsystems; reactions are grouped by the subsystem or pathway that their identifiers have in BiGG, VMH, KEGG or MetaCyc, so a group may be only a fragment of its pathway.

1. 2 Phosphoglycolate transport inout via proton symport
   H+ [extracellular space] + 2-Phosphoglycolate [extracellular space] <=> 2-Phosphoglycolate [cytosol] + H+ [cytosol]

2. L arabinitol transport via passive diffusion
   L Arabinitol [extracellular space] <=> L Arabinitol [cytosol]

3. N acetyl D mannosamine proton symport
   N-Acetyl-D-mannosamine [extracellular space] + H+ [extracellular space] => N-Acetyl-D-mannosamine [cytosol] + H+ [cytosol]

4. L-arabinose transport via proton symport
   L-Arabinose [extracellular space] + H+ [extracellular space] <=> L-Arabinose [cytosol] + H+ [cytosol]
   Genes: WP_010568456.1 or WP_010568567.1

5. L asparagine reversible transport via proton symport
   L-Asparagine [extracellular space] + H+ [extracellular space] <=> L-Asparagine [cytosol] + H+ [cytosol]

6. Cadmium transport out via ABC system, EC 3.6.3.46
   ATP [cytosol] + Cadmium [cytosol] + H2O [cytosol] => ADP [cytosol] + H+ [cytosol] + Phosphate [cytosol] + Cadmium [extracellular space]
   Genes: WP_010568722.1

7. Cadminum transport out via antiport
   Cadmium [cytosol] + H+ [extracellular space] + Potassium [extracellular space] => H+ [cytosol] + Potassium [cytosol] + Cadmium [extracellular space]
   Genes: WP_010569800.1

8. Choline sulfate transport in via ABC system
   ATP [cytosol] + H2O [cytosol] + Choline sulfate [extracellular space] => ADP [cytosol] + H+ [cytosol] + Phosphate [cytosol] + Choline sulfate [cytosol]

9. Citrate transport in via Ni complex
   Citrate [extracellular space] + H+ [extracellular space] + Nickel [extracellular space] => Citrate [cytosol] + H+ [cytosol] + Nickel [cytosol]

10. Cobalt (Co+2) transport via diffusion (extracellular to cytoplasm)
   Co2+ [cytosol] <=> Co2+ [extracellular space]
   Genes: WP_040911213.1

11. Chromate transport out via proton antiport
   H+ [extracellular space] + Chromate [cytosol] => H+ [cytosol] + Chromate [extracellular space]
   Genes: WP_010571193.1

12. Copper export via ATPase, EC 3.6.3.4
   ATP [cytosol] + Cu2+ [cytosol] + H2O [cytosol] => ADP [cytosol] + H+ [cytosol] + Phosphate [cytosol] + Cu2+ [extracellular space]
   Genes: WP_010571085.1

13. Diacetyl transport out via proton antiport
   H+ [extracellular space] + Diacetyl [cytosol] => H+ [cytosol] + Diacetyl [extracellular space]

14. D-alanine transport via proton symport
   D-Alanine [extracellular space] + H+ [extracellular space] <=> D-Alanine [cytosol] + H+ [cytosol]
   Genes: WP_010569441.1

15. Dextrin transport in via proton symport
   H+ [extracellular space] + Dextrin [extracellular space] => H+ [cytosol] + Dextrin [cytosol]

16. Dipeptide transport via ABC system  cgly
   ATP [cytosol] + H2O [cytosol] + Cys-Gly [extracellular space] => ADP [cytosol] + Cys-Gly [cytosol] + H+ [cytosol] + Phosphate [cytosol]
   Genes: WP_010570485.1 and WP_010571607.1 and WP_010571608.1 and WP_010571609.1

17. D-serine transport via proton symport
   H+ [extracellular space] + D-Serine [extracellular space] <=> H+ [cytosol] + D-Serine [cytosol]
   Genes: WP_010569441.1

18. Ethanolamine transport inout via proton symport
   Ethanolamine [extracellular space] + H+ [extracellular space] => Ethanolamine [cytosol] + H+ [cytosol]
   Genes: WP_040911362.1

19. Iron (II) transport via ABC system
   ATP [cytosol] + H2O [cytosol] + Fe2+ [extracellular space] => ADP [cytosol] + Fe2+ [cytosol] + H+ [cytosol] + Phosphate [cytosol]
   Genes: WP_010569470.1 or WP_010570658.1

20. Iron  III  dicitrate transport via ABC system
   ATP [cytosol] + H2O [cytosol] + 2 Citrate [extracellular space] + Fe3+ [extracellular space] => ADP [cytosol] + 2 Citrate [cytosol] + Fe3+ [cytosol] + H+ [cytosol] + Phosphate [cytosol]
   Genes: WP_010570391.1

21. D-fructose transport via PEP:Pyr PTS
   Phosphoenolpyruvate [cytosol] + D-Fructose [extracellular space] => D-Fructose 1-phosphate [cytosol] + Pyruvate [cytosol]
   Genes: WP_010570887.1

22. D galactose transport in via proton symport
   D-Galactose [extracellular space] + H+ [extracellular space] => D-Galactose [cytosol] + H+ [cytosol]
   Genes: WP_010568567.1

23. L-glutamate transport via ABC system, EC 3.6.3.21
   ATP [cytosol] + H2O [cytosol] + L-Glutamate [extracellular space] => ADP [cytosol] + L-Glutamate [cytosol] + H+ [cytosol] + Phosphate [cytosol]
   Genes: WP_010568847.1 and WP_010569025.1

24. L glutamate transport via proton symport  reversible
   L-Glutamate [extracellular space] + H+ [extracellular space] <=> L-Glutamate [cytosol] + H+ [cytosol]
   Genes: WP_010571471.1

25. Na+/glutamate symport
   L-Glutamate [extracellular space] + Sodium [extracellular space] => L-Glutamate [cytosol] + Sodium [cytosol]
   Genes: WP_010571471.1

26. Glycine betaine transport via proton symport, reversible
   Glycine betaine [extracellular space] + H+ [extracellular space] <=> Glycine betaine [cytosol] + H+ [cytosol]

27. Glycogen transport in
   Glycogen [extracellular space] => Glycogen [cytosol]

28. Glycerol transport via uniport (facilitated diffusion)
   Glycerol [extracellular space] => Glycerol [cytosol]
   Genes: WP_010571964.1

29. H2CO3TP
   Carbonic acid [extracellular space] <=> Carbonic acid [cytosol]

30. Hexadecanoate transport via proton symport
   H+ [periplasm] + Hexadecanoate (n-C16:0) [periplasm] => H+ [cytosol] + Hexadecanoate (n-C16:0) [cytosol]
   Genes: WP_010568349.1

31. Hexanesulfonate transport via ABC system
   ATP [cytosol] + H2O [cytosol] + Hexanesulfonate [extracellular space] => ADP [cytosol] + H+ [cytosol] + Phosphate [cytosol] + Hexanesulfonate [cytosol]

32. Mercury transport
   Hg2+ [extracellular space] <=> Hg2+ [cytosol]
   Genes: WP_010571084.1

33. Ydroxyphenylacetate transport in via proton symporter
   H+ [extracellular space] + 4-Hydroxyphenylacetate [extracellular space] <=> H+ [cytosol] + 4-Hydroxyphenylacetate [cytosol]

34. Indoleacetaldehyde transport  extracellular
   Indole 3 acetaldehyde [cytosol] <=> Indole 3 acetaldehyde [extracellular space]

35. Inositol transport in via proton symport
   H+ [extracellular space] + Myo-Inositol [extracellular space] <=> H+ [cytosol] + Myo-Inositol [cytosol]

36. Maltose transport via ABC system, EC 3.6.3.19
   ATP [cytosol] + H2O [cytosol] + Maltose [extracellular space] => ADP [cytosol] + H+ [cytosol] + Maltose [cytosol] + Phosphate [cytosol]

37. Maltotriose transport via ABC system, EC 3.6.3
   ATP [cytosol] + H2O [cytosol] + Maltotriose [extracellular space] => ADP [cytosol] + H+ [cytosol] + Maltotriose [cytosol] + Phosphate [cytosol]

38. L-methionine transport via ABC system
   ATP [cytosol] + H2O [cytosol] + L-Methionine [extracellular space] => ADP [cytosol] + H+ [cytosol] + L-Methionine [cytosol] + Phosphate [cytosol]
   Genes: WP_010569076.1 and WP_010569077.1 and WP_010569078.1

39. Magnesium transport via ABC system, EC 3.6.3.2
   ATP [cytosol] + H2O [cytosol] + Magnesium [extracellular space] => ADP [cytosol] + H+ [cytosol] + Magnesium [cytosol] + Phosphate [cytosol]
   Genes: WP_010571090.1

40. Magnesium transport in/out via permease (no H+)
   Magnesium [extracellular space] => Magnesium [cytosol]
   Genes: WP_020987886.1 or WP_040911213.1

41. Manganese transport in via proton symport
   H+ [extracellular space] + Mn2+ [extracellular space] => H+ [cytosol] + Mn2+ [cytosol]

42. Ammonia ireversible transport (periplasm)
   H+ [periplasm] + Ammonium [periplasm] => H+ [cytosol] + Ammonium [cytosol]
   Genes: WP_010571681.1

43. Nitrate transport in via proton symport
   H+ [extracellular space] + Nitrate [extracellular space] => H+ [cytosol] + Nitrate [cytosol]
   Genes: WP_010568298.1

44. O-antigen unit (O5) translocase
   H+ [periplasm] + Undecaprenyl diphosphate galactose-rhamnose-mannose-abequose-acetyl [cytosol] => H+ [cytosol] + Undecaprenyl diphosphate galactose-rhamnose-mannose-abequose-acetyl [periplasm]

45. O-antigen unit (O5) translocase
   Undecaprenyl diphosphate galactose-rhamnose-mannose-abequose-acetyl [periplasm] => Undecaprenyl diphosphate galactose-rhamnose-mannose-abequose-acetyl [extracellular space]

46. PACt2r
   H+ [extracellular space] + Phenylacetic acid [extracellular space] <=> H+ [cytosol] + Phenylacetic acid [cytosol]

47. Phosphate transport via ABC system, EC 3.6.3.27
   ATP [cytosol] + H2O [cytosol] + Phosphate [extracellular space] => ADP [cytosol] + H+ [cytosol] + 2 Phosphate [cytosol]
   Genes: WP_010413283.1 or (WP_010413283.1 and WP_010569085.1 and WP_010569086.1 and WP_010569087.1)

48. Sulfur diffusion
   Sulfur [extracellular space] <=> Sulfur [cytosol]
   Genes: none (spontaneous)

49. Sucrose transport via PEP:Pyr PTS
   Phosphoenolpyruvate [cytosol] + Sucrose [extracellular space] => Pyruvate [cytosol] + Sucrose 6-phosphate [cytosol]

50. Thymidine transport in via proton symport
   H+ [extracellular space] + Thymidine [extracellular space] => H+ [cytosol] + Thymidine [cytosol]

51. Trehalose transport via PEP:Pyr PTS, EC 2.7.1.69
   Phosphoenolpyruvate [cytosol] + Trehalose [extracellular space] => Pyruvate [cytosol] + Alpha,alpha'-Trehalose 6-phosphate [cytosol]

52. D-xylose transport in via proton symport
   H+ [extracellular space] + D-Xylose [extracellular space] => H+ [cytosol] + D-Xylose [cytosol]

53. Zinc transport out via antiport
   Zinc [cytosol] + H+ [extracellular space] + Potassium [extracellular space] => H+ [cytosol] + Potassium [cytosol] + Zinc [extracellular space]
   Genes: WP_010569800.1

54. Butanediol transport inout via proton symport
   H+ [extracellular space] + R R 2 3 Butanediol [extracellular space] => H+ [cytosol] + R R 2 3 Butanediol [cytosol]

55. R R  butanediol transport
   R R 2 3 Butanediol [cytosol] <=> R R 2 3 Butanediol [extracellular space]

Genes: WP_010568456.1, WP_010568567.1, WP_010568722.1, WP_010569800.1, WP_040911213.1, WP_010571193.1, WP_010571085.1, WP_010569441.1, WP_010570485.1, WP_010571607.1, WP_010571608.1, WP_010571609.1, WP_040911362.1, WP_010569470.1, WP_010570658.1, WP_010570391.1, WP_010570887.1, WP_010568847.1, WP_010569025.1, WP_010571471.1, WP_010571964.1, WP_010568349.1, WP_010571084.1, WP_010569076.1, WP_010569077.1, WP_010569078.1, WP_010571090.1, WP_020987886.1, WP_010571681.1, WP_010568298.1, WP_010413283.1, WP_010569085.1, WP_010569086.1, WP_010569087.1